Vesicle trafficking > post-Golgi trafficking > target membrane fusion > membrane fusion complexes > Qb-type SNARE components
Oryza sativa ssp. indica, MapMan bin assignment (PLAZA 5.0)

Identifier: 22.3.5.1.2
Parent bin: Vesicle trafficking > post-Golgi trafficking > target membrane fusion > membrane fusion complexes
Child terms with annotated genes: Vesicle trafficking > post-Golgi trafficking > target membrane fusion > membrane fusion complexes > Qb-type SNARE components > VTI-group component (3); Vesicle trafficking > post-Golgi trafficking > target membrane fusion > membrane fusion complexes > Qb-type SNARE components > membrin-group component (1); Vesicle trafficking > post-Golgi trafficking > target membrane fusion > membrane fusion complexes > Qb-type SNARE components > GOS-group component (3); Vesicle trafficking > post-Golgi trafficking > target membrane fusion > membrane fusion complexes > Qb-type SNARE components > NPSN-group component (2); Vesicle trafficking > post-Golgi trafficking > target membrane fusion > membrane fusion complexes > Qb-type SNARE components > Sec20-group component (1)

Vesicle trafficking > post-Golgi trafficking > target membrane fusion > membrane fusion complexes > Qb-type SNARE components > VTI-group component (3):
OsR498G0101340800.01, OsR498G0101341300.01, OsR498G0101858100.01

Vesicle trafficking > post-Golgi trafficking > target membrane fusion > membrane fusion complexes > Qb-type SNARE components > membrin-group component (1):
OsR498G0306696800.01

Vesicle trafficking > post-Golgi trafficking > target membrane fusion > membrane fusion complexes > Qb-type SNARE components > GOS-group component (3):
OsR498G0917456800.01, OsR498G0816170600.01, OsR498G0202883300.01

Vesicle trafficking > post-Golgi trafficking > target membrane fusion > membrane fusion complexes > Qb-type SNARE components > NPSN-group component (2):
OsR498G0714828500.01, OsR498G0613303400.01

Vesicle trafficking > post-Golgi trafficking > target membrane fusion > membrane fusion complexes > Qb-type SNARE components > Sec20-group component (1):
OsR498G0204458200.01
